Menaquinone biosynthesis in Ploceus nigricollis

Class: Quinol/quinone metabolism. Proteins placed by automatic annotation (unreviewed entries).

Member: 4-hydroxybenzoate polyprenyltransferase (EC 2.5.1.39). Genes: Ubiad1 (PLONIG_R10251, A0A7L0YL42)
  menadiol + (2E,6E,10E)-geranylgeranyl diphosphate = menaquinol-4 + diphosphate [RHEA:74083]
  all-trans-decaprenyl diphosphate + 4-hydroxybenzoate = 4-hydroxy-3-(all-trans-decaprenyl)benzoate + diphosphate [RHEA:44564]
